Organism: Homo sapiens
Evidence: text mining, prediction, high-throughput screens or automatic expansion of pathway diagrams; not curated as such by hand

Text-mined or predicted regulation:
- Transcription factors without a cited paper, each regulates transcription of [this gene product]: CEBPA, CTCF, EGR1, ETS1, FOS [PAZAR, DoRothEA confidence D]; FOXA1 [HOCOMOCO, PAZAR, DoRothEA confidence C]; GATA3 [ARACNe-GTEx, PAZAR, DoRothEA confidence D]; PDX1, STAT5B [ReMap, DoRothEA confidence D]

Target: SAMD3
Identifier: Q8N6K7
Protein name: Sterile alpha motif domain-containing protein 3